MapMan bin: Amino acid metabolism > biosynthesis > aspartate family > aspartate-derived amino acids > lysine > diaminopimelate epimerase
Species: Pisum sativum
Database: MapMan bin assignment (PLAZA 5.0)
Identifier: 4.1.2.2.3.4
Parent bin: Amino acid metabolism > biosynthesis > aspartate family > aspartate-derived amino acids > lysine

Genes assigned to this bin (1):
- Psat3g121680
